7,8-dihydroneopterin triphosphate biosynthesis in Luteibacter yeojuensis

Class: Cofactor biosynthesis. Proteins placed by automatic annotation (unreviewed entries).

Sub-pathway: 7,8-dihydroneopterin triphosphate from GTP
Step 1 of 1: GTP cyclohydrolase I (EC 3.5.4.16). Genes: folE2 (VI08_20450, A0A0F3JZR8), folE (VI08_04680, A0A0F3KZM2), folE2 (HBF32_07380, A0A7X5QTT1), folE (HBF32_18700, A0A7X5TS73)
  GTP + H2O = 7,8-dihydroneopterin 3'-triphosphate + formate + H(+) [RHEA:17473]
